One subsystem of EMBL GEMs Corynebacterium crudilactis JZ16, a genome-scale metabolic model of Corynebacterium crudilactis JZ16: 3 reactions and 1 gene.
The model file names no subsystems; reactions are grouped by the subsystem or pathway that their identifiers have in BiGG, VMH, KEGG or MetaCyc, so a group may be only a fragment of its pathway.

1. Galactose 1 phosphate uridylyltransferase, EC 2.7.7.64
   Alpha-D-Galactose 1-phosphate + H+ + UTP <=> Diphosphate + UDPgalactose  (cytosol)
   Genes: WP_066566524.1

2. Beta-glucuronidase (tryptophanyl)
   H2O + Tryptophanyl-beta-D-glucuronide => D-Glucuronate + H+ + L-Tryptophan  (cytosol)

3. Glucuronosyltransferase (tryptophanyl)
   L-Tryptophan + UDP-D-glucuronate <=> UDP + Tryptophanyl-beta-D-glucuronide  (cytosol)

Subsystem: Galactose metabolism